One subsystem of KBase model GCF_001188915.1, a genome-scale metabolic model of Staphylococcus schleiferi: 15 reactions and 15 genes.
The model file names no subsystems; reactions are grouped by the subsystem or pathway that their identifiers have in BiGG, VMH, KEGG or MetaCyc, so a group may be only a fragment of its pathway.

1. ATP:D-ribose 5-phosphotransferase, EC 2.7.1.15
   ATP + D-Ribose <=> ADP + H+ + ribose-5-phosphate  (cytosol)
   Genes: RN70_RS01655
   KEGG R01051

2. D-ribose-5-phosphate aldose-ketose-isomerase, EC 5.3.1.6
   ribose-5-phosphate <=> D-Ribulose5-phosphate  (cytosol)
   Genes: RN70_RS02835
   KEGG R01056

3. D-Ribulose-5-phosphate 3-epimerase, EC 5.1.3.1
   D-Ribulose5-phosphate <=> D-Xylulose5-phosphate  (cytosol)
   Genes: RN70_RS08220
   KEGG R01529

4. Sedoheptulose-7-phosphate:D-glyceraldehyde-3-phosphate glycolaldehyde transferase, EC 2.2.1.1
   Glyceraldehyde3-phosphate + Sedoheptulose7-phosphate <=> ribose-5-phosphate + D-Xylulose5-phosphate  (cytosol)
   Genes: RN70_RS07395
   KEGG R01641

5. ATP:D-ribose-5-phosphate diphosphotransferase, EC 2.7.6.1
   ATP + ribose-5-phosphate <=> AMP + H+ + PRPP  (cytosol)
   Genes: RN70_RS11590
   KEGG R01049

6. D-Ribose 1,5-phosphomutase, EC 5.4.2.2, 5.4.2.7
   Ribose 1-phosphate <=> ribose-5-phosphate  (cytosol)
   Genes: RN70_RS00950 and RN70_RS01915
   KEGG R01057

7. D-arabino-hex-3-ulose-6-phosphate formaldehyde-lyase (D-ribulose-5-phosphate-forming), EC 4.1.2.43
   Formaldehyde + D-Ribulose5-phosphate <=> D-arabino-6-Phospho-hex-3-ulose  (cytosol)
   Genes: RN70_RS11130
   KEGG R05338

8. 2-Deoxy-D-ribose 1-phosphate 1,5-phosphomutase, EC 5.4.2.7
   deoxyribose-1-phosphate <=> deoxyribose-5-phosphate  (cytosol)
   Genes: RN70_RS00950 and RN70_RS01915
   KEGG R02749

9. 2-deoxy-D-ribose-5-phosphate acetaldehyde-lyase (D-glyceraldehyde-3-phosphate-forming), EC 4.1.2.4
   deoxyribose-5-phosphate <=> Acetaldehyde + Glyceraldehyde3-phosphate  (cytosol)
   Genes: RN70_RS00945 and RN70_RS01910
   KEGG R01066

10. sedoheptulose-7-phosphate:D-glyceraldehyde-3-phosphate glyceronetransferase, EC 2.2.1.2
   Glyceraldehyde3-phosphate + Sedoheptulose7-phosphate <=> D-fructose-6-phosphate + D-Erythrose4-phosphate  (cytosol)
   Genes: RN70_RS05145
   KEGG R08575

11. Deoxyribokinase, EC 2.7.1.15
   ADP + H+ + deoxyribose-5-phosphate <=> ATP + Thyminose  (cytosol)
   Genes: RN70_RS01655
   KEGG R02750

12. ATP:D-Gluconate 6-phosphotransferase, EC 2.7.1.12
   ATP + GLCN <=> ADP + H+ + 6-Phospho-D-gluconate  (cytosol)
   Genes: RN70_RS04300
   KEGG R01737

13. 6-Phospho-D-gluconate:NADP+ 2-oxidoreductase (decarboxylating), EC 1.1.1.351, 1.1.1.44
   NADP + 6-Phospho-D-gluconate => NADPH + CO2 + D-Ribulose5-phosphate  (cytosol)
   Genes: RN70_RS06425
   KEGG R01528

14. beta-D-Glucose-6-phosphate:NADP+ 1-oxoreductase, EC 1.1.1.49
   NADP + beta-D-Glucose 6-phosphate <=> NADPH + H+ + 6-phospho-D-glucono-1-5-lactone  (cytosol)
   Genes: RN70_RS06435
   KEGG R02736

15. 6-Phospho-D-glucono-1,5-lactone lactonohydrolase, EC 3.1.1.31
   H2O + 6-phospho-D-glucono-1-5-lactone => H+ + 6-Phospho-D-gluconate  (cytosol)
   Genes: RN70_RS04340
   KEGG R02035

Genes: RN70_RS02835, RN70_RS01655, RN70_RS08220, RN70_RS11130, RN70_RS04340, RN70_RS05145, RN70_RS00950, RN70_RS01915, RN70_RS00945, RN70_RS01910, RN70_RS11590, RN70_RS06425, RN70_RS07395, RN70_RS04300, RN70_RS06435

Subsystem: Pentose phosphate pathway